Organism: Aquimonas voraii. Proteins placed by automatic annotation (unreviewed entries).

Sub-pathway: 2-oxobutanoate from L-threonine
Step 1 of 1: threonine ammonia-lyase (EC 4.3.1.19). Genes: ilvA (SAMN04488509_101453, A0A1G6SG18)
  L-threonine = 2-oxobutanoate + NH4(+) [RHEA:22108]

Sub-pathway: L-isoleucine from 2-oxobutanoate
Step 1 of 4: acetolactate synthase (EC 2.2.1.6). Genes: SAMN04488509_10420 (A0A1G6VZY5)
  2 pyruvate + H(+) = (2S)-2-acetolactate + CO2 [RHEA:25249]
Step 2 of 4: ketol-acid reductoisomerase (NADP(+)) (EC 1.1.1.86); ketol-acid reductoisomerase [NAD(P)(+)] (EC 1.1.1.383). Genes: ilvC (SAMN04488509_10421, A0A1G6VYB9)
  (2R)-2,3-dihydroxy-3-methylbutanoate + NADP(+) = (2S)-2-acetolactate + NADPH + H(+) [RHEA:22068]
  (2R,3R)-2,3-dihydroxy-3-methylpentanoate + NADP(+) = (S)-2-ethyl-2-hydroxy-3-oxobutanoate + NADPH + H(+) [RHEA:13493]
Step 3 of 4: dihydroxy-acid dehydratase (EC 4.2.1.9). Genes: ilvD (SAMN04488509_10422, A0A1G6W0L4)
  (2R)-2,3-dihydroxy-3-methylbutanoate = 3-methyl-2-oxobutanoate + H2O [RHEA:24809]
  (2R,3R)-2,3-dihydroxy-3-methylpentanoate = (S)-3-methyl-2-oxopentanoate + H2O [RHEA:27694]
Step 4 of 4: branched-chain-amino-acid transaminase (EC 2.6.1.42). Genes: ilvE (SAMN04488509_10453, A0A1G6W2F1)
  L-leucine + 2-oxoglutarate = 4-methyl-2-oxopentanoate + L-glutamate [RHEA:18321]
  L-valine + 2-oxoglutarate = 3-methyl-2-oxobutanoate + L-glutamate [RHEA:24813]
  L-isoleucine + 2-oxoglutarate = (S)-3-methyl-2-oxopentanoate + L-glutamate [RHEA:24801]

Pathway: L-isoleucine biosynthesis (amino-acid biosynthesis) in Aquimonas voraii.
